# Ubiquitin mediated proteolysis - Rana temporaria (common frog)
KEGG pathway rtem04120
Organism: Rana temporaria (common frog) (Eukaryotes > Animals > Amphibians > Anura)
The steps and any description are KEGG's general ones. This genome's genes are matched to them by orthology.
Class: Genetic Information Processing > Folding, sorting and degradation

Protein ubiquitination plays an important role in eukaryotic cellular processes. It mainly functions as a signal for 26S proteasome dependent protein degradation. The addition of ubiquitin to proteins being degraded is performed by a reaction cascade consisting of three enzymes, named E1 (ubiquitin activating enzyme), E2 (ubiquitin conjugating enzyme), and E3 (ubiquitin ligase). Each E3 has specificity to its substrate, or proteins to be targeted by ubiquitination. Many E3s are discovered in eukaryotes and they are classified into four types: HECT type, U-box type, single RING-finger type, and multi-subunit RING-finger type. Multi-subunit RING-finger E3s are exemplified by cullin-Rbx E3s and APC/C. They consist of a RING-finger-containing subunit (RBX1 or RBX2) that functions to bind E2s, a scaffold-like cullin molecule, adaptor proteins, and a target recognizing subunit that binds substrates.

Genes:
CDC34 (120910160): ubiquitin-conjugating enzyme E2 R1 isoform X1 [K02207; EC 2.3.2.23]
UBE2R2 (120925807): ubiquitin-conjugating enzyme E2 R2 [K02207; EC 2.3.2.23]
120937171: ubiquitin-conjugating enzyme E2 R1-like [K02207; EC 2.3.2.23]
UBA52 (120913135): ubiquitin-60S ribosomal protein L40 [K02927]
120933732: ubiquitin-60S ribosomal protein L40 [K02927]
120938541: ubiquitin-60S ribosomal protein L40 [K02927]
RPS27A (120938017): ubiquitin-40S ribosomal protein S27a [K02977]
SKP1 (120932428): S-phase kinase-associated protein 1 [K03094]
TRAF6 (120917068): TNF receptor-associated factor 6 isoform X1 [K03175; EC 2.3.2.27]
UBA1 (120913911): ubiquitin-like modifier-activating enzyme 1 isoform X1 [K03178; EC 6.2.1.45]
CUL1 (120940358): cullin-1 isoform X1 [K03347]
ANAPC1 (120937680): anaphase-promoting complex subunit 1 isoform X1 [K03348]
ANAPC2 (120914117): anaphase-promoting complex subunit 2 [K03349]
CDC27 (120919396): cell division cycle protein 27 homolog isoform X1 [K03350]
ANAPC4 (120915169): anaphase-promoting complex subunit 4 [K03351]
ANAPC5 (120933577): anaphase-promoting complex subunit 5 [K03352]
CDC16 (120926456): cell division cycle protein 16 homolog [K03353]
ANAPC7 (120933477): anaphase-promoting complex subunit 7 [K03354]
CDC23 (120932167): cell division cycle protein 23 homolog [K03355]
ANAPC10 (120919422): anaphase-promoting complex subunit 10 [K03357]
ANAPC11 (120918920): anaphase-promoting complex subunit 11 [K03358]
CDC26 (120913960): anaphase-promoting complex subunit CDC26 [K03359]
FBXW11 (120932371): F-box/WD repeat-containing protein 11 isoform X1 [K03362]
BTRC (120947011): F-box/WD repeat-containing protein 1A isoform X1 [K03362]
CDC20 (120946115): cell division cycle protein 20 homolog [K03363]
FZR1 (120912291): fizzy-related protein homolog [K03364]
RBX1 (120945492): E3 ubiquitin-protein ligase RBX1 [K03868; EC 2.3.2.32]
CUL3 (120936588): cullin-3 [K03869]
CUL2 (120940058): cullin-2 [K03870]
ELOC (120941152): elongin-C [K03872]
ELOB (120942888): elongin-B isoform X1 [K03873]
SKP2 (120927590): S-phase kinase-associated protein 2 [K03875]
MAP3K1 (120928469): mitogen-activated protein kinase kinase kinase 1 isoform X1 [K04416; EC 2.7.11.25]
SIAH1 (120917911): E3 ubiquitin-protein ligase SIAH1 isoform X1 [K04506; EC 2.3.2.27]
UBE2L3 (120936230): ubiquitin-conjugating enzyme E2 L3 [K04552; EC 2.3.2.23]
UBE2J2 (120915386): ubiquitin-conjugating enzyme E2 J2 [K04554; EC 2.3.2.23]
UBE2G2 (120943846): ubiquitin-conjugating enzyme E2 G2 [K04555; EC 2.3.2.23]
UBE2K (120924231): ubiquitin-conjugating enzyme E2 K [K04649; EC 2.3.2.23]
SMURF2 (120919051): E3 ubiquitin-protein ligase SMURF2 isoform X1 [K04678; EC 2.3.2.26]
SOCS1 (120943573): suppressor of cytokine signaling 1 [K04694]
120916558: suppressor of cytokine signaling 3-like [K04696]
SOCS3 (120919066): suppressor of cytokine signaling 3 [K04696]
PIAS1 (120931094): E3 SUMO-protein ligase PIAS1 [K04706; EC 2.3.2.-]
CBL (120915208): E3 ubiquitin-protein ligase CBL isoform X1 [K04707; EC 2.3.2.27]
XIAP (120913744): E3 ubiquitin-protein ligase XIAP isoform X1 [K04725; EC 2.3.2.27]
WWP2 (120917931): NEDD4-like E3 ubiquitin-protein ligase WWP2 isoform X1 [K05630; EC 2.3.2.26]
ITCH (120918693): E3 ubiquitin-protein ligase Itchy homolog [K05632; EC 2.3.2.26]
WWP1 (120941260): NEDD4-like E3 ubiquitin-protein ligase WWP1 isoform X1 [K05633; EC 2.3.2.26]
MDM2 (120931987): E3 ubiquitin-protein ligase Mdm2 isoform X1 [K06643; EC 2.3.2.27]
120910572: ubiquitin-conjugating enzyme E2 C-like [K06688; EC 2.3.2.23]
UBE2C (120918591): ubiquitin-conjugating enzyme E2 C [K06688; EC 2.3.2.23]
120909052: ubiquitin-conjugating enzyme E2 D2-like [K06689; EC 2.3.2.23]
UBE2D3 (120918353): ubiquitin-conjugating enzyme E2 D3 isoform X1 [K06689; EC 2.3.2.23]
UBE2D4 (120933070): ubiquitin-conjugating enzyme E2 D4 [K06689; EC 2.3.2.23]
UBE2D1 (120947091): ubiquitin-conjugating enzyme E2 D1 [K06689; EC 2.3.2.23]
120922054: rho-related BTB domain-containing protein 2-like [K07868]
RHOBTB2 (120933150): rho-related BTB domain-containing protein 2 isoform X1 [K07868]
RHOBTB1 (120947063): rho-related BTB domain-containing protein 1 isoform X1 [K07868]
MID1 (120927450): E3 ubiquitin-protein ligase Midline-1 [K08285; EC 2.3.2.27]
120927740: polyubiquitin-C isoform X1 [K08770]
120927743: polyubiquitin-C-like [K08770]
UBC (120935046): polyubiquitin-C [K08770]
STUB1 (120943166): E3 ubiquitin-protein ligase CHIP isoform X1 [K09561; EC 2.3.2.27]
120915646: F-box only protein 2-like [K10099]
DDB2 (120917151): DNA damage-binding protein 2 [K10140]
COP1 (120945853): E3 ubiquitin-protein ligase COP1 isoform X1 [K10143; EC 2.3.2.27]
RCHY1 (120916773): RING finger and CHY zinc finger domain-containing protein 1 [K10144; EC 2.3.2.27]
FBXW7 (120919836): F-box/WD repeat-containing protein 7 isoform X1 [K10260]
FBXW8 (120933022): F-box/WD repeat-containing protein 8 [K10264]
FBXO4 (120927895): F-box only protein 4 [K10291]
120913610: kelch-like protein 13 isoform X1 [K10447]
120914027: kelch-like protein 9 [K10447]
120913054: kelch-like ECH-associated protein 1A isoform X1 [K10456]
KEAP1 (120933292): kelch-like ECH-associated protein 1 [K10456]
ERCC8 (120919862): DNA excision repair protein ERCC-8 [K10570]
DET1 (120931189): DET1 homolog isoform X1 [K10571]
UBE2A (120913695): ubiquitin-conjugating enzyme E2 A [K10573; EC 2.3.2.23]
120932431: ubiquitin-conjugating enzyme E2 B [K10574; EC 2.3.2.23]
UBE2G1 (120926603): ubiquitin-conjugating enzyme E2 G1 [K10575; EC 2.3.2.23]
120933486: ubiquitin-conjugating enzyme E2 G1-like [K10575; EC 2.3.2.23]
UBE2H (120931628): ubiquitin-conjugating enzyme E2 H [K10576; EC 2.3.2.23]
UBE2I (120943431): SUMO-conjugating enzyme UBC9 [K10577]
UBE2J1 (120937112): ubiquitin-conjugating enzyme E2 J1 [K10578; EC 2.3.2.23]
UBE2M (120915541): NEDD8-conjugating enzyme Ubc12 [K10579; EC 2.3.2.34]
UBE2N (120932041): ubiquitin-conjugating enzyme E2 N [K10580; EC 2.3.2.23]
UBE2O (120918490): (E3-independent) E2 ubiquitin-conjugating enzyme [K10581; EC 2.3.2.24]
UBE2Q2 (120931560): ubiquitin-conjugating enzyme E2 Q2 isoform X1 [K10582; EC 2.3.2.23]
UBE2QL1 (120940576): ubiquitin-conjugating enzyme E2Q-like protein 1 [K10582; EC 2.3.2.23]
UBE2S (120915246): ubiquitin-conjugating enzyme E2 S [K10583; EC 2.3.2.23]
UBE2U (120946066): ubiquitin-conjugating enzyme E2 U [K10584; EC 2.3.2.23]
UBE2Z (120919616): ubiquitin-conjugating enzyme E2 Z [K10585; EC 2.3.2.23]
BIRC6 (120935746): baculoviral IAP repeat-containing protein 6 [K10586; EC 2.3.2.23]
UBE3A (120926426): ubiquitin-protein ligase E3A [K10587; EC 2.3.2.26]
UBE3B (120938089): ubiquitin-protein ligase E3B [K10588; EC 2.3.2.26]
UBE3C (120940083): ubiquitin-protein ligase E3C isoform X1 [K10589; EC 2.3.2.26]
TRIP12 (120936461): E3 ubiquitin-protein ligase TRIP12 isoform X1 [K10590; EC 2.3.2.26]
NEDD4 (120931370): E3 ubiquitin-protein ligase NEDD4 isoform X1 [K10591; EC 2.3.2.26]
HUWE1 (120913174): E3 ubiquitin-protein ligase HUWE1 isoform X1 [K10592; EC 2.3.2.26]
UBR5 (120941435): E3 ubiquitin-protein ligase UBR5 isoform X1 [K10593; EC 2.3.2.26]
HERC1 (120931530): probable E3 ubiquitin-protein ligase HERC1 isoform X1 [K10594; EC 2.3.2.26]
HERC2 (120926415): E3 ubiquitin-protein ligase HERC2 isoform X1 [K10595; EC 2.3.2.26]
UBE4A (120915164): ubiquitin conjugation factor E4 A [K10596; EC 2.3.2.27]
UBE4B (120915695): ubiquitin conjugation factor E4 B isoform X1 [K10597; EC 2.3.2.27]
PPIL2 (120936159): RING-type E3 ubiquitin-protein ligase PPIL2 [K10598; EC 5.2.1.8]
PRPF19 (120909125): pre-mRNA-processing factor 19 [K10599; EC 2.3.2.27]
UBOX5 (120924539): RING finger protein 37 [K10600; EC 2.3.2.27]
SYVN1 (120917325): E3 ubiquitin-protein ligase synoviolin isoform X1 [K10601; EC 2.3.2.27]
NHLRC1 (120939636): E3 ubiquitin-protein ligase NHLRC1 [K10602; EC 2.3.2.27]
120935645: uncharacterized protein LOC120935645 [K10603]
MGRN1 (120943148): E3 ubiquitin-protein ligase MGRN1 [K10604; EC 2.3.2.27]
BRCA1 (120919189): breast cancer type 1 susceptibility protein [K10605; EC 2.3.2.27]
FANCL (120937714): E3 ubiquitin-protein ligase FANCL isoform X1 [K10606; EC 2.3.2.27]
TRIM37 (120926686): E3 ubiquitin-protein ligase TRIM37 isoform X1 [K10608; EC 2.3.2.27]
CUL4B (120913754): cullin-4B [K10609]
CUL4A (120926385): cullin-4A [K10609]
DDB1 (120917245): DNA damage-binding protein 1 [K10610]
RNF7 (120936454): RING-box protein 2 [K10611]
CUL5 (120929268): cullin-5 isoform X1 [K10612]
HERC3 (120916485): LOW QUALITY PROTEIN: probable E3 ubiquitin-protein ligase HERC3 [K10614; EC 2.3.2.26]
HERC4 (120947137): probable E3 ubiquitin-protein ligase HERC4 isoform X1 [K10615; EC 2.3.2.26]
SAE1 (120913547): SUMO-activating enzyme subunit 1 isoform X1 [K10684; EC 6.2.1.45]
UBA2 (120917791): SUMO-activating enzyme subunit 2 [K10685; EC 6.2.1.45]
UBA3 (120945216): NEDD8-activating enzyme E1 catalytic subunit isoform X1 [K10686; EC 6.2.1.64]
UBE2F (120943879): NEDD8-conjugating enzyme UBE2F isoform X1 [K10687; EC 2.3.2.34]
UBE2W (120941150): ubiquitin-conjugating enzyme E2 W [K10688; EC 2.3.2.23, 2.3.2.25]
UBA6 (120914188): ubiquitin-like modifier-activating enzyme 6 [K10699; EC 6.2.1.45]
120914406: anaphase-promoting complex subunit 13 [K12456]
120918504: anaphase-promoting complex subunit 13-like [K12456]
120920440: anaphase-promoting complex subunit 13-like [K12456]
NEDD4L (120927121): E3 ubiquitin-protein ligase NEDD4-like isoform X1 [K13305; EC 2.3.2.26]
BIRC2 (120929024): baculoviral IAP repeat-containing protein 2 [K16060]
PIAS2 (120926494): E3 SUMO-protein ligase PIAS2 isoform X1 [K16063; EC 2.3.2.-]
PIAS3 (120920355): E3 SUMO-protein ligase PIAS3 [K16064; EC 2.3.2.-]
PIAS4 (120912011): E3 SUMO-protein ligase PIAS4 [K16065; EC 2.3.2.27]
120940252: ubiquitin-conjugating enzyme E2 E2 [K20217; EC 2.3.2.23]
UBE2E1 (120940253): ubiquitin-conjugating enzyme E2 E1 isoform X1 [K20217; EC 2.3.2.23]
UBE2E3 (120943952): ubiquitin-conjugating enzyme E2 E3 [K20217; EC 2.3.2.23]
CBLB (120926561): E3 ubiquitin-protein ligase CBL-B isoform X1 [K22517; EC 2.3.2.27]
ANAPC15 (120941699): anaphase-promoting complex subunit 15 isoform X1 [K25228]
ANAPC16 (120947194): anaphase-promoting complex subunit 16 isoform X1 [K25229]
